UMP biosynthesis via salvage pathway in Streptomyces azureus

Class: Pyrimidine metabolism. Proteins placed by automatic annotation (unreviewed entries).

Sub-pathway: UMP from uracil
Step 1 of 1: uracil phosphoribosyltransferase (EC 2.4.2.9). Genes: upp (SAZU_4417, A0A0K8PQ32)
  UMP + diphosphate = 5-phospho-alpha-D-ribose 1-diphosphate + uracil [RHEA:13017]
